EMBL GEMs Pacificimonas flava JLT2015: Reactions with no subsystem
Organism: Pacificimonas flava JLT2015
13 reactions and 9 genes.

1. Alcohol dehydrogenase (propanol), EC 1.1.1.202
   NAD+ + 1-Propanol <=> H+ + NADH + Propanal  (cytosol)
   Genes: WP_008603009.1

2. Glutaredoxin reductase, EC 1.8.4.2
   Glutaredoxin (oxidized) + 2 Reduced glutathione => Glutaredoxin (reduced) + Oxidized glutathione  (cytosol)
   Genes: WP_008602657.1 or WP_038282108.1

3. SCYSSL
   2 Reduced glutathione + S-Sulfo-L-cysteine <=> L-Cysteine + Oxidized glutathione + H+ + Sulfite  (cytosol)

4. Biomass reaction
   0.000215957 10-Formyltetrahydrofolate + 0.497466 L-Alanine + 0.000215957 S-Adenosyl-L-methionine + 0.286451 L-Arginine + 0.233442 L-Asparagine + 0.233442 L-Aspartate + 52.4155 ATP + 0.00504062 Calcium + 0.00504062 Chloride + 0.000557809 CoA + 9.68419e-05 Co2+ + 0.129292 CTP + 0.000686609 Cu2+ + 0.0886878 L-Cysteine + 0.0253397 DATP + 0.0261638 DCTP + 0.0261638 DGTP + 0.0253397 DTTP + 0.000215957 FAD + 0.00650293 Fe2+ + 0.00756142 Fe3+ + 0.254849 L-Glutamine + 0.254849 L-Glutamate + 0.59329 Glycine + 0.208303 GTP + 47.0666 H2O + 0.0917461 L-Histidine + 0.281354 L-Isoleucine + 0.189029 Potassium + 0.436303 L-Leucine + 0.332324 L-Lysine + 0.148832 L-Methionine + 0.00840103 Magnesium + 0.000215957 5,10-Methylenetetrahydrofolate + 0.000669178 Mn2+ + 9.68419e-05 Menaquinol 8 + 0.00177318 NAD+ + 0.000432883 NADP+ + 0.179414 L-Phenylalanine + 0.214074 L-Proline + 0.000215957 Pyridoxal 5'-phosphate + 0.000215957 Riboflavin + 0.208977 L-Serine + 0.004201 Sulfate + 0.000215957 5,6,7,8-Tetrahydrofolate + 0.000215957 Thiamine diphosphate + 0.245675 L-Threonine + 0.0550478 L-Tryptophan + 0.133541 L-Tyrosine + 0.0968419 Undecaprenyl-diphospho-N-acetylmuramoyl-(N-acetylglucosamine)-L-ala-D-glu-meso-2,6-diaminopimeloyl-D-ala-D-ala + 0.139553 UTP + 0.409798 L-Valine + 0.000330231 Zinc => 52.2462 ADP + 52.2462 H+ + 52.242 Phosphate + 0.749462 Diphosphate  (cytosol)

5. 3 hydroxyacyl CoA dehydrogenase  acetoacetyl CoA
   Acetoacetyl-CoA + H+ + NADH <=> NAD+ + S 3 Hydroxybutyryl CoA  (cytosol)
   Genes: WP_038281773.1

6. 3 hydroxyacyl CoA dehydratase  3 hydroxybutanoyl CoA
   S 3 Hydroxybutyryl CoA <=> Crotonoyl-CoA + H2O  (cytosol)

7. HOPNTAL3, EC 4.1.3.39
   4-Hydroxy-2-oxopentanoate => Acetaldehyde + Pyruvate  (cytosol)

8. L-alanine dehydrogenase, EC 1.4.1.1
   H+ + NADH + Ammonium + Pyruvate => L-Alanine + H2O + NAD+  (cytosol)
   Genes: WP_008600330.1

9. IMP cyclohydrolase, EC 3.5.4.10
   5-Formamido-1-(5-phospho-D-ribosyl)imidazole-4-carboxamide => H2O + IMP  (cytosol)
   Genes: WP_008600490.1

10. 3-ketoacyl-CoA thiolase, EC 2.3.1.9
   3-Oxohexanoyl-CoA + CoA => Acetyl-CoA + Butanoyl-CoA  (cytosol)
   Genes: WP_038282040.1

11. Hydroxymethylglutaryl CoA synthase (ir), EC 2.3.3.10
   Acetoacetyl-CoA + Acetyl-CoA + H2O => CoA + H+ + Hydroxymethylglutaryl CoA  (cytosol)

12. Phosphoglycerate kinase
   3-Phospho-D-glyceroyl phosphate + ADP <=> 3-Phospho-D-glycerate + ATP  (cytosol)
   Genes: WP_008599572.1

13. Succinyldiaminopimelate transaminase, EC 2.6.1.17
   L-Glutamate + N-Succinyl-2-L-amino-6-oxoheptanedioate => 2-Oxoglutarate + N-Succinyl-LL-2,6-diaminoheptanedioate  (cytosol)
   Genes: WP_008601730.1

Genes: WP_008600330.1, WP_008603009.1, WP_008602657.1, WP_038282108.1, WP_038281773.1, WP_008600490.1, WP_038282040.1, WP_008599572.1, WP_008601730.1